Organism: Sphingomonas zeae. Proteins placed by automatic annotation (unreviewed entries).

Sub-pathway: 5-aminolevulinate from glycine
Step 1 of 1: 5-aminolevulinate synthase (EC 2.3.1.37). Genes: hemA (HP438_17670, A0A7Y6EIQ0)
  succinyl-CoA + glycine + H(+) = 5-aminolevulinate + CO2 + CoA [RHEA:12921]

Sub-pathway: coproporphyrinogen-III from 5-aminolevulinate
Step 1 of 4: porphobilinogen synthase (EC 4.2.1.24). Genes: hemB (HP438_06575, A0A7Y6B567)
  2 5-aminolevulinate = porphobilinogen + 2 H2O + H(+) [RHEA:24064]
Step 2 of 4: hydroxymethylbilane synthase (EC 2.5.1.61). Genes: hemC (HP438_09485, A0A7Y6B638)
  4 porphobilinogen + H2O = hydroxymethylbilane + 4 NH4(+) [RHEA:13185]
Step 4 of 4: uroporphyrinogen decarboxylase (EC 4.1.1.37). Genes: hemE (HP438_05750, A0A7Y6EGN0)
  uroporphyrinogen III + 4 H(+) = coproporphyrinogen III + 4 CO2 [RHEA:19865]

Sub-pathway: protoporphyrinogen-IX from coproporphyrinogen-III (AdoMet route)
Step 1 of 1: coproporphyrinogen dehydrogenase (EC 1.3.98.3). Genes: hemN (HP438_04335, A0A7Y6B448)
  coproporphyrinogen III + 2 S-adenosyl-L-methionine = protoporphyrinogen IX + 2 5'-deoxyadenosine + 2 L-methionine + 2 CO2 [RHEA:15425]

Sub-pathway: protoporphyrin-IX from protoporphyrinogen-IX
Step 1 of 1. Genes: HP438_05755 (A0A7Y6EGX4)
  protoporphyrinogen IX + 3 A = protoporphyrin IX + 3 AH2 [RHEA:62000]

Pathway: protoporphyrin-IX biosynthesis (porphyrin-containing compound metabolism) in Sphingomonas zeae.
